heme a biosynthesis

Organism: Saccharomyces cerevisiae S288C
Source: YeastCyc 27.5
This pathway was predicted computationally in this organism.

Identifier: PWY-7856
Pathway class: Heme Biosynthesis
Linked pathways: ferroheme b -> heme b biosynthesis I (aerobic)
Evidence: computational

Steps:
1. ferroheme b + (2E,6E)-farnesyl diphosphate + H2O => ferroheme o + diphosphate (EC 2.5.1.141; HEMEOSYN-RXN)
   enzyme: heme o synthase, encoded by COX10 (YPL172C); evidence: experimental, PMID 8118433
2. ferroheme o + H2O + an oxidized electron carrier => ferroheme i + a reduced two electron carrier (RXN-18428)
   part of the overall reaction ferroheme o + H2O + 2 oxidized electron carrier => ferroheme a + 2 reduced two electron carrier
   enzyme: heme a synthase, encoded by COX15 (YER141W)
3. ferroheme i + H2O + an oxidized electron carrier => hydroxyferroheme i + a reduced two electron carrier (RXN-18430)
   part of the overall reaction ferroheme o + H2O + 2 oxidized electron carrier => ferroheme a + 2 reduced two electron carrier
   enzyme: heme a synthase, encoded by COX15 (YER141W)
4. hydroxyferroheme i => ferroheme a + H2O (RXN-18431; spontaneous)
   part of the overall reaction ferroheme o + H2O + 2 oxidized electron carrier => ferroheme a + 2 reduced two electron carrier
   enzyme: heme a synthase, encoded by COX15 (YER141W)

Genes (2): COX10, COX15
